Cornified envelope formation - Streptomyces nigra
KEGG pathway snz04382
Organism: Streptomyces nigra (Prokaryotes > Bacteria > Actinomycetota > Streptomyces)
Projected from a reference pathway through KEGG orthologs, so not all of it need apply to this organism.
Only part of this genome's gene assignments is listed here.
Class: Organismal Systems > Development and regeneration

[Genes]
DC008_13905: histidine ammonia-lyase [K01745; EC 4.3.1.3]
hutH (DC008_22010): histidine ammonia-lyase [K01745; EC 4.3.1.3]
